One subsystem of Path2Models BMID000000140919, a genome-scale metabolic model of Xenopus laevis: 24 reactions and 60 genes.
The model assigns no subsystems; reactions are grouped by the KEGG pathway of their KEGG reaction, so a group may be only a fragment of its pathway. Arrows are two-way because the pipeline did not curate directions.

reaction | equation | compartment | EC | gene rule | PMID
Succinate:CoA ligase (ADP-forming) | ADP + phosphate + succinyl-CoA(5-) <-> CoA + succinate(2-) + ATP | intracellular | 6.2.1.4, 6.2.1.5 | sucla2.S or suclg1.L or suclg2.L | -
Succinate:(acceptor) oxidoreductase | H(+) + succinate(2-) + FAD <-> H(+) + FADH2 + fumarate(2-) | intracellular | 1.3.5.1, 1.3.99.1 | sdhb.S or sdha.S or sdha.L or sdhd.S or sdhd.L | -
isocitrate hydro-lyase (cis-aconitate-forming) | H2O + cis-aconitate(3-) <-> isocitrate(3-) | intracellular | 4.2.1.3 | aco1.L or aco2.L or aco2.S | -
Isocitrate:NADP+ oxidoreductase (decarboxylating) | CO(2) + 2-oxoglutarate + NADPH <-> NADP(+) + isocitrate(3-) | intracellular | 1.1.1.42 | idh2.S or idh1.L or idh3b.S or idh3a.S or idh3g.S | -
3-oxopropanoate:NADP+ oxidoreductase (CoA-malonylating) | H(+) + malonyl-CoA(5-) + NADPH <-> CoA + 3-oxopropanoate + NADP(+) | intracellular | 1.2.1.-, 1.2.1.18, 1.2.1.75 | aldh6a1.L | -
5,10-methylenetetrahydrofolate:NADP+ oxidoreductase | (6R)-5,10-methylenetetrahydrofolate + NADP(+) <-> (6R)-5,10-methenyltetrahydrofolate + NADPH | intracellular | 1.5.1.5 | mthfd1.L or mthfd2.L or mthfd2l.S | -
5,10-Methenyltetrahydrofolate 5-hydrolase (decyclizing) | H2O + (6R)-5,10-methenyltetrahydrofolate <-> H(+) + 10-formyltetrahydrofolate(2-) | intracellular | 3.5.4.9, 6.3.4.3 | mthfd1.L or mthfd2.L or mthfd2l.S | -
Formate:tetrahydrofolate ligase (ADP-forming) | ATP + formate + (6S)-5,6,7,8-tetrahydrofolate <-> 10-formyltetrahydrofolate(2-) + ADP + phosphate | intracellular | 3.5.4.9, 6.3.4.3 | mthfd1.L or gart.L or atic.L | -
citrate hydro-lyase (cis-aconitate-forming) | H2O + cis-aconitate(3-) <-> citrate | intracellular | 4.2.1.3, 4.2.1.4 | aco1.L or aco2.L or aco2.S | -
acetyl-CoA:oxaloacetate C-acetyltransferase [(pro-S)-carboxymethyl-forming, ADP-phosphorylating] | CoA + citrate + ATP <-> acetyl-CoA(4-) + oxaloacetate + ADP + phosphate | intracellular | 2.3.3.8, 4.1.3.6 | acly.S or acly.L or cs.L | -
Acetate:CoA ligase (AMP-forming) | diphosphate(3-) + AMP + acetyl-CoA(4-) <-> CoA + acetate + ATP | intracellular | 6.2.1.1 | acss2.2.L | -
Acetyl-CoA:acetyl-CoA C-acetyltransferase | CoA + acetoacetyl-CoA(4-) <-> 2 acetyl-CoA(4-) | intracellular | 2.3.1.16, 2.3.1.9 | acat2.L or acat2.S or MGC81403 or acat1.L or acat1.S | -
pyruvate:ferredoxin 2-oxidoreductase (CoA-acetylating) | H(+) + CO(2) + reduced ferredoxin + acetyl-CoA(4-) <-> CoA + oxidized ferredoxin + pyruvate | intracellular | 1.2.7.-, 1.2.7.1 | dld.S or pdhb.L or dlat.L or pdhb.S or pdha1.L or pdhx.L or pdha1.S | -
2-oxoglutarate:ferredoxin oxidoreductase (decarboxylating) | 2 H(+) + CO(2) + 2 reduced ferredoxin + succinyl-CoA(5-) <-> CoA + 2 oxidized ferredoxin + 2-oxoglutarate | intracellular | 1.2.7.3 | dlst.S or dld.S or ogdh.S or ogdh.L or ogdhl.L | -
Pyruvate:carbon-dioxide ligase (ADP-forming) | pyruvate + ATP + bicarbonate <-> H(+) + oxaloacetate + ADP + phosphate | intracellular | 6.4.1.1 | pc.L | -
(S)-malate:NAD+ oxidoreductase | H(+) + NADH(2-) + oxaloacetate <-> NAD(+) + (S)-malate | intracellular | 1.1.1.299, 1.1.1.37, 1.1.1.38 | mdh1.S or mdh2.S or mdh2.L | -
(S)-3-Hydroxybutanoyl-CoA:NAD+ oxidoreductase | H(+) + NADH(2-) + acetoacetyl-CoA(4-) <-> (S)-3-hydroxybutanoyl-CoA(4-) + NAD(+) | intracellular | 1.1.1.157, 1.1.1.211, 1.1.1.35 | hadh.L | -
(S)-3-Hydroxybutanoyl-CoA hydro-lyase | H2O + crotonoyl-CoA(4-) <-> (S)-3-hydroxybutanoyl-CoA(4-) | intracellular | 4.2.1.-, 4.2.1.116, 4.2.1.17, 4.2.1.55 | hadha.S or echs1.L | -
5-methyltetrahydrofolate:NAD+ oxidoreductase | H(+) + NADH(2-) + (6R)-5,10-methylenetetrahydrofolate <-> 5-methyltetrahydrofolate(2-) + NAD(+) | intracellular | 1.5.1.20 | mthfr.L | -
phosphate:oxaloacetate carboxy-lyase (adding phosphate;phosphoenolpyruvate-forming) | H(+) + oxaloacetate + phosphate <-> CO(2) + H2O + phosphoenolpyruvate | intracellular | 4.1.1.31 | pck1.S or pck1.L or pck2.L | -
ATP:pyruvate,water phosphotransferase | H2O + pyruvate + ATP <-> 2 H(+) + AMP + phosphoenolpyruvate + phosphate | intracellular | 2.7.9.2 | 100037030 or pkm.L or pklr.L or pkm.S | -
Methylmalonyl-CoA epimerase | (R)-methylmalonyl-CoA(5-) <-> (S)-methylmalonyl-CoA(5-) | intracellular | 5.1.99.1 | mcee.S | -
Propanoyl-CoA:carbon-dioxide ligase (ADP-forming) | H(+) + (S)-methylmalonyl-CoA(5-) + ADP + phosphate <-> ATP + bicarbonate + propionyl-CoA(4-) | intracellular | 6.4.1.3 | pccb.L or pcca.L | -
3-Hydroxypropionyl-CoA hydro-lyase | H2O + acryloyl-CoA(4-) <-> 3-hydroxypropanoyl-CoA(4-) | intracellular | 4.2.1.116, 4.2.1.17 | hadha.S or echs1.L | -

Subsystem: Carbon fixation pathways in prokaryotes